One subsystem of AGORA2 Reyranella soli NBRC 108950, a genome-scale metabolic model of Reyranella soli NBRC 108950, version 2.01: 8 reactions and 15 genes.

- Fe2+ + Protoporphyrin → 2 H+ + Protoheme in the cytosol. Ferrochelatase, Cytosol, encoded by Reyranella_soli_NBRC_108950__.RAST.CDS.4892 or Reyranella_soli_NBRC_108950__.RAST.CDS.8670.
- Farnesyl diphosphate + H2O + Protoheme → Heme O + Diphosphate in the cytosol. Heme O synthase (EC 2.5.1.-), encoded by Reyranella_soli_NBRC_108950__.RAST.CDS.6209.
- L-Glutamate 1-semialdehyde ⇌ 5-Amino-4-oxopentanoate in the cytosol. glutamate-1-semialdehyde aminotransferase (EC 5.4.3.8), encoded by Reyranella_soli_NBRC_108950__.RAST.CDS.9251 or Reyranella_soli_NBRC_108950__.RAST.CDS.9114 or Reyranella_soli_NBRC_108950__.RAST.CDS.5133 or Reyranella_soli_NBRC_108950__.RAST.CDS.6508 or Reyranella_soli_NBRC_108950__.RAST.CDS.9604.
- 2 5-Amino-4-oxopentanoate → 2 H2O + H+ + Porphobilinogen in the cytosol. Porphobilinogen Synthase (EC 4.2.1.24), encoded by Reyranella_soli_NBRC_108950__.RAST.CDS.3314.
- H2O + 4 Porphobilinogen → Hydroxymethylbilane + 4 Ammonium in the cytosol. Hydroxymethylbilane Synthase (EC 2.5.1.61, 4.3.1.8), encoded by Reyranella_soli_NBRC_108950__.RAST.CDS.9368 or Reyranella_soli_NBRC_108950__.RAST.CDS.2516.
- 4 H+ + Uroporphyrinogen III → 4 CO2 + Coproporphyrinogen III in the cytosol. Uroporphyrinogen Decarboxylase (Uroporphyrinogen Iii) (EC 4.1.1.37), encoded by Reyranella_soli_NBRC_108950__.RAST.CDS.4891 or Reyranella_soli_NBRC_108950__.RAST.CDS.8671.
- Coproporphyrinogen III + 2 H+ + O2 → 2 CO2 + 2 H2O + Protoporphyrinogen IX in the cytosol. Coproporphyrinogen Oxidase (O2 Required) (EC 1.3.3.3), encoded by Reyranella_soli_NBRC_108950__.RAST.CDS.9515 or Reyranella_soli_NBRC_108950__.RAST.CDS.2505.
- UroporphyrinogenI + 4 H+ → 4 CO2 + Coproporphyrinogen I in the cytosol. uroporphyrinogen decarboxylase (uroporphyrinogen I) (EC 4.1.1.37), encoded by Reyranella_soli_NBRC_108950__.RAST.CDS.8671 or Reyranella_soli_NBRC_108950__.RAST.CDS.4891.

Genes: Reyranella_soli_NBRC_108950__.RAST.CDS.9515, Reyranella_soli_NBRC_108950__.RAST.CDS.2505, Reyranella_soli_NBRC_108950__.RAST.CDS.4892, Reyranella_soli_NBRC_108950__.RAST.CDS.8670, Reyranella_soli_NBRC_108950__.RAST.CDS.9251, Reyranella_soli_NBRC_108950__.RAST.CDS.9114, Reyranella_soli_NBRC_108950__.RAST.CDS.5133, Reyranella_soli_NBRC_108950__.RAST.CDS.6508, Reyranella_soli_NBRC_108950__.RAST.CDS.9604, Reyranella_soli_NBRC_108950__.RAST.CDS.6209, Reyranella_soli_NBRC_108950__.RAST.CDS.9368, Reyranella_soli_NBRC_108950__.RAST.CDS.2516, Reyranella_soli_NBRC_108950__.RAST.CDS.3314, Reyranella_soli_NBRC_108950__.RAST.CDS.4891, Reyranella_soli_NBRC_108950__.RAST.CDS.8671

Subsystem: Heme synthesis